MapMan bin: Cell cycle organisation > organelle division > plastid division > FtsZ ring placement > MinD-interacting factor (MCD1)
Species: Magnolia biondii
Database: MapMan bin assignment (PLAZA 5.0)
Identifier: 13.6.1.2.2
Parent bin: Cell cycle organisation > organelle division > plastid division > FtsZ ring placement

Genes assigned to this bin (1):
- MBI05_g08201_MAGBIO
